MapMan bin: Vesicle trafficking > post-Golgi trafficking > vesicle tethering > RAB-GTPase activation
Species: Zea mays
Database: MapMan bin assignment (PLAZA 5.0)
Identifier: 22.3.4.2
Parent bin: Vesicle trafficking > post-Golgi trafficking > vesicle tethering
Child terms with annotated genes: Vesicle trafficking > post-Golgi trafficking > vesicle tethering > RAB-GTPase activation > RAB-GTPase-activating protein (RAB-GAP) (24)

Vesicle trafficking > post-Golgi trafficking > vesicle tethering > RAB-GTPase activation > RAB-GTPase-activating protein (RAB-GAP) (24):
- LOC100193197 (Ypt/Rab-GAP domain of gyp1p superfamily protein)
- LOC100193786 (uncharacterized LOC100193786)
- LOC100216563 (Ypt/Rab-GAP domain of gyp1p superfamily protein)
- LOC100272252 (USP6-like protein)
- LOC100272273 (uncharacterized LOC100272273)
- LOC100272859 (uncharacterized LOC100272859)
- LOC100277201 (uncharacterized LOC100277201)
- LOC100278125 (uncharacterized LOC100278125)
- LOC100279771 (Ypt/Rab-GAP domain of gyp1p superfamily protein)
- LOC100281478 (TBC domain containing protein)
- LOC100281686 (uncharacterized LOC100281686)
- LOC100282248 (TBC domain containing protein)
- LOC100286052 (TBC1 domain family member 22A)
- LOC100304435 (Ypt/Rab-GAP domain of gyp1p superfamily protein)
- LOC100381447 (uncharacterized LOC100381447)
- LOC103626094 (GTPase-activating protein gyp7)
- LOC103630445 (TBC1 domain family member 10B)
- LOC103633061 (GTPase-activating protein gyp7)
- LOC103634483 (ecotropic viral integration site 5 protein homolog)
- LOC103639286 (ecotropic viral integration site 5 protein homolog)
- LOC103642476 (TBC1 domain family member 5 homolog B)
- LOC103649936 (small G protein signaling modulator 1)
- LOC103651042 (TBC1 domain family member 8B)
- Zm00001eb365390
